Organism: Ziziphus jujuba. Proteins placed by automatic annotation (unreviewed entries).

Sub-pathway: CO(2) and NH(3) from urea (urease route)
Step 1 of 1: urease (EC 3.5.1.5). Genes: LOC107428375 (A0A6P6GIC7)
  urea + 2 H2O + H(+) = hydrogencarbonate + 2 NH4(+) [RHEA:20557]

Pathway: urea degradation (nitrogen metabolism) in Ziziphus jujuba.
